One subsystem of KBase model GCF_000018425.1, a genome-scale metabolic model of Candidatus Desulforudis audaxviator MP104C: 29 reactions and 6 genes.
The model file names no subsystems; reactions are grouped by the subsystem or pathway that their identifiers have in BiGG, VMH, KEGG or MetaCyc, so a group may be only a fragment of its pathway.

1. sn-Glycerol-3-phosphate:NADP+ 2-oxidoreductase, EC 1.1.1.94
   NADP + Glycerol-3-phosphate <=> NADPH + H+ + Glycerone-phosphate  (cytosol)
   Genes: DAUD_RS05895

2. sn-Glycerol-3-phosphate:NAD+ 2-oxidoreductase, EC 1.1.1.8, 1.1.1.94
   NAD + Glycerol-3-phosphate <=> NADH + H+ + Glycerone-phosphate  (cytosol)
   Genes: DAUD_RS05895

3. glycerol-3-phosphate acyltransferase (C18:0), EC 2.3.1.15
   H+ + Glycerol-3-phosphate + Octadecanoyl-ACP => ACP + 1-octadecanoyl-sn-glycerol 3-phosphate  (cytosol)
   Genes: DAUD_RS03230 and DAUD_RS05910

4. 1-octadecanoyl-sn-glycerol 3-phosphate O-acyltransferase (n-C18:0), EC 2.3.1.51
   2 H+ + Octadecanoyl-ACP + 1-octadecanoyl-sn-glycerol 3-phosphate => ACP + 1,2-dioctadecanoyl-sn-glycerol 3-phosphate  (cytosol)
   Genes: DAUD_RS05950 and DAUD_RS08735

5. CDP-diacylglycerol synthetase (n-C18:0), EC 2.7.7.41
   CTP + 1,2-dioctadecanoyl-sn-glycerol 3-phosphate <=> PPi + H+ + CDP-1,2-dioctadecanoylglycerol  (cytosol)
   Genes: DAUD_RS03095

6. Phosphatidylserine syntase (n-C18:0), EC 2.7.8.8
   L-Serine + CDP-1,2-dioctadecanoylglycerol => CMP + 2 H+ + phosphatidylserine dioctadecanoyl  (cytosol)

7. Phosphatidylserine decarboxylase (n-C18:0), EC 4.1.1.65
   2 H+ + phosphatidylserine dioctadecanoyl => CO2 + phosphatidylethanolamine dioctadecanoyl  (cytosol)

8. diacylglycerol kinase (n-C18:0), EC 2.7.1.107
   ADP + 1,2-dioctadecanoyl-sn-glycerol 3-phosphate => ATP + 1,2-Diacyl-sn-glycerol dioctadecanoyl  (cytosol)

9. cardiolipin hydrolase (periplasm, n-C18:0)
   1,2-dioctadecanoyl-sn-glycerol 3-phosphate + Phosphatidylglycerol dioctadecanoyl => H2O + cardiolipin tetraoctadecanoyl  (cytosol)

10. cardiolipin synthase (periplasmic, n-C18:0)
   Glycerol + cardiolipin tetraoctadecanoyl => 2 Phosphatidylglycerol dioctadecanoyl  (cytosol)

11. glycerol-3-phosphate acyltransferase (C12:0), EC 2.3.1.15
   Glycerol-3-phosphate + Dodecanoyl-ACP => ACP + 1-dodecanoyl-sn-glycerol 3-phosphate  (cytosol)
   Genes: DAUD_RS03230 and DAUD_RS05910

12. 1-tetradecanoyl-sn-glycerol 3-phosphate O-acyltransferase (n-C12:0), EC 2.3.1.51
   H+ + Dodecanoyl-ACP + 1-dodecanoyl-sn-glycerol 3-phosphate => ACP + 1,2-didodecanoyl-sn-glycerol 3-phosphate  (cytosol)
   Genes: DAUD_RS05950 and DAUD_RS08735

13. CDP-diacylglycerol synthetase (n-C12:0), EC 2.7.7.41
   CTP + 1,2-didodecanoyl-sn-glycerol 3-phosphate <=> PPi + H+ + CDP-1,2-didodecanoylglycerol  (cytosol)
   Genes: DAUD_RS03095

14. glycerol-3-phosphate acyltransferase (C14:0), EC 2.3.1.15
   Glycerol-3-phosphate + Myristoyl-ACP => ACP + 1-tetradecanoyl-sn-glycerol 3-phosphate  (cytosol)
   Genes: DAUD_RS03230 and DAUD_RS05910

15. 1-tetradecanoyl-sn-glycerol 3-phosphate O-acyltransferase (n-C14:0), EC 2.3.1.51
   H+ + Myristoyl-ACP + 1-tetradecanoyl-sn-glycerol 3-phosphate => ACP + 1,2-ditetradecanoyl-sn-glycerol 3-phosphate  (cytosol)
   Genes: DAUD_RS05950 and DAUD_RS08735

16. CDP-diacylglycerol synthetase (n-C14:0), EC 2.7.7.41
   CTP + 1,2-ditetradecanoyl-sn-glycerol 3-phosphate <=> PPi + H+ + CDP-1,2-ditetradecanoylglycerol  (cytosol)
   Genes: DAUD_RS03095

17. glycerol-3-phosphate acyltransferase (C18:1), EC 2.3.1.15
   2 H+ + Glycerol-3-phosphate + Octadecenoyl-ACP => ACP + 1-octadec-11-enoyl-sn-glycerol 3-phosphate  (cytosol)
   Genes: DAUD_RS03230 and DAUD_RS05910

18. 1-octadec-7-enoyl-sn-glycerol 3-phosphate O-acyltransferase (n-C18:1), EC 2.3.1.51
   H+ + Octadecenoyl-ACP + 1-octadec-11-enoyl-sn-glycerol 3-phosphate => ACP + 1,2-dioctadec-11-enoyl-sn-glycerol 3-phosphate  (cytosol)
   Genes: DAUD_RS05950 and DAUD_RS08735

19. CDP-diacylglycerol synthetase (n-C18:1), EC 2.7.7.41
   CTP + 1,2-dioctadec-11-enoyl-sn-glycerol 3-phosphate <=> PPi + H+ + CDP-1,2-dioctadec-11-enoylglycerol  (cytosol)
   Genes: DAUD_RS03095

20. glycerol-3-phosphate acyltransferase (C14:1), EC 2.3.1.15
   2 H+ + Glycerol-3-phosphate + Tetradecenoyl-ACP => ACP + 1-tetradec-7-enoyl-sn-glycerol 3-phosphate  (cytosol)
   Genes: DAUD_RS03230 and DAUD_RS05910

21. 1-tetradec-7-enoyl-sn-glycerol 3-phosphate O-acyltransferase (n-C14:1), EC 2.3.1.51
   H+ + Tetradecenoyl-ACP + 1-tetradec-7-enoyl-sn-glycerol 3-phosphate => ACP + 1,2-ditetradec-7-enoyl-sn-glycerol 3-phosphate  (cytosol)
   Genes: DAUD_RS05950 and DAUD_RS08735

22. CDP-diacylglycerol synthetase (n-C14:1), EC 2.7.7.41
   CTP + 1,2-ditetradec-7-enoyl-sn-glycerol 3-phosphate <=> PPi + H+ + CDP-1,2-ditetradec-7-enoylglycerol  (cytosol)
   Genes: DAUD_RS03095

23. glycerol-3-phosphate acyltransferase (C16:1), EC 2.3.1.15
   2 H+ + Glycerol-3-phosphate + Hexadecenoyl-ACP => ACP + 1-hexadec-9-enoyl-sn-glycerol 3-phosphate  (cytosol)
   Genes: DAUD_RS03230 and DAUD_RS05910

24. 1-hexadec-7-enoyl-sn-glycerol 3-phosphate O-acyltransferase (n-C16:1), EC 2.3.1.51
   H+ + Hexadecenoyl-ACP + 1-hexadec-9-enoyl-sn-glycerol 3-phosphate => ACP + 1,2-dihexadec-9-enoyl-sn-glycerol 3-phosphate  (cytosol)
   Genes: DAUD_RS05950 and DAUD_RS08735

25. CDP-diacylglycerol synthetase (n-C16:1), EC 2.7.7.41
   CTP + 1,2-dihexadec-9-enoyl-sn-glycerol 3-phosphate <=> PPi + H+ + CDP-1,2-dihexadec-9-enoylglycerol  (cytosol)
   Genes: DAUD_RS03095

26. glycerol-3-phosphate acyltransferase (C16:0), EC 2.3.1.15
   2 H+ + Glycerol-3-phosphate + Palmitoyl-ACP => ACP + 1-hexadecanoyl-sn-glycerol 3-phosphate  (cytosol)
   Genes: DAUD_RS03230 and DAUD_RS05910

27. 1-hexadecanoyl-sn-glycerol 3-phosphate O-acyltransferase (n-C16:0), EC 2.3.1.51
   H+ + Palmitoyl-ACP + 1-hexadecanoyl-sn-glycerol 3-phosphate => ACP + 1,2-dihexadecanoyl-sn-glycerol 3-phosphate  (cytosol)
   Genes: DAUD_RS05950 and DAUD_RS08735

28. CDP-diacylglycerol synthetase (n-C16:0), EC 2.7.7.41
   CTP + 1,2-dihexadecanoyl-sn-glycerol 3-phosphate <=> PPi + H+ + CDP-1,2-dihexadecanoylglycerol  (cytosol)
   Genes: DAUD_RS03095

29. CTP:sn-glycerol-3-phosphate cytidylyltransferase, EC 2.7.7.39
   CTP + Glycerol-3-phosphate => PPi + CDPglycerol  (cytosol)

Genes: DAUD_RS05950, DAUD_RS08735, DAUD_RS03095, DAUD_RS05895, DAUD_RS03230, DAUD_RS05910

Subsystem: Glycerophospholipid metabolism